Vitamin B6 metabolism - Drosophila ananassae
KEGG pathway dan00750
Organism: Drosophila ananassae (Eukaryotes > Animals > Insects > Diptera)
Projected from a reference pathway through KEGG orthologs, so not all of it need apply to this organism.
Class: Metabolism > Metabolism of cofactors and vitamins

Reactions:
2-Oxo-3-hydroxy-4-phosphobutanoate <=> O-Phospho-4-hydroxy-L-threonine. O-Phospho-4-hydroxy-L-threonine + 2-Oxoglutarate <=> 2-Oxo-3-hydroxy-4-phosphobutanoate + L-Glutamate (R05085, EC 2.6.1.52). Catalysed by phosphoserine aminotransferase: 6499401.
Pyridoxine phosphate => Pyridoxal phosphate. Pyridoxine phosphate + Oxygen <=> Hydrogen peroxide + Pyridoxal phosphate (R00278, EC 1.4.3.5). Catalysed by pyridoxamine 5'-phosphate oxidase: 6499656.
Pyridoxal => Pyridoxal phosphate. ATP + Pyridoxal <=> ADP + Pyridoxal phosphate (R00174, EC 2.7.1.35). Catalysed by pyridoxine kinase: 6493552.
Pyridoxal phosphate => Pyridoxal. Pyridoxal phosphate + H2O <=> Pyridoxal + Orthophosphate (R00173, EC 3.1.3.74). Catalysed by pyridoxal phosphate phosphatase PHOSPHO2: 6503123.
Pyridoxine <=> Pyridoxal. Pyridoxine + Oxygen <=> Pyridoxal + Hydrogen peroxide (R01711, EC 1.4.3.5). Catalysed by pyridoxamine 5'-phosphate oxidase: 6499656.
Pyridoxine => Pyridoxine phosphate. ATP + Pyridoxine <=> ADP + Pyridoxine phosphate (R01909, EC 2.7.1.35). Catalysed by pyridoxine kinase: 6493552.
Pyridoxine phosphate => Pyridoxine. Pyridoxine + Orthophosphate <=> Pyridoxine phosphate + H2O (R01911, EC 3.1.3.74). Catalysed by pyridoxal phosphate phosphatase PHOSPHO2: 6503123.
Pyridoxamine phosphate => Pyridoxal phosphate. Pyridoxamine phosphate + H2O + Oxygen <=> Pyridoxal phosphate + Ammonia + Hydrogen peroxide (R00277, EC 1.4.3.5). Catalysed by pyridoxamine 5'-phosphate oxidase: 6499656.
Pyridoxamine <=> Pyridoxal. Pyridoxamine + H2O + Oxygen <=> Pyridoxal + Ammonia + Hydrogen peroxide (R01710, EC 1.4.3.5). Catalysed by pyridoxamine 5'-phosphate oxidase: 6499656.
Pyridoxamine => Pyridoxamine phosphate. ATP + Pyridoxamine <=> ADP + Pyridoxamine phosphate (R02493, EC 2.7.1.35). Catalysed by pyridoxine kinase: 6493552.
Pyridoxamine phosphate => Pyridoxamine. Pyridoxamine + Orthophosphate <=> Pyridoxamine phosphate + H2O (R02494, EC 3.1.3.74). Catalysed by pyridoxal phosphate phosphatase PHOSPHO2: 6503123.
